One subsystem of EMBL GEMs Thalassobius gelatinovorus CECT 4357, a genome-scale metabolic model of Thalassobius gelatinovorus CECT 4357: 3 reactions and 2 genes.
The model file names no subsystems; reactions are grouped by the subsystem or pathway that their identifiers have in BiGG, VMH, KEGG or MetaCyc, so a group may be only a fragment of its pathway.

reaction | equation | compartment | EC | gene rule | PMID
L-2,3,4,5-tetrahydrodipicolinate N2-acetyltransferase | Acetyl-CoA + H2O + 2,3,4,5-Tetrahydrodipicolinate => Coenzyme A + N-Acetyl-L-2-amino-6-oxopimelate | cytosol | 2.3.1.89 | WP_058262225.1 | -
E N-acetyl-L,L-diaminopimelate aminotransferase | L-Glutamate + N-Acetyl-L-2-amino-6-oxopimelate <=> 2-Oxoglutarate + N6-Acetyl-LL-2,6-diaminoheptanedioate | cytosol | 2.6.1.- | WP_058262948.1 | -
N-acetyl-L,L-diaminopimelate deacetylase | H2O + N6-Acetyl-LL-2,6-diaminoheptanedioate <=> LL-2,6-Diaminoheptanedioate + Acetate | cytosol | 3.5.1.47 | - | -

Subsystem: Lysine biosynthesis